Organism: Brachypodium distachyon
Source: MapMan bin assignment (PLAZA 5.0)

Genes assigned to this bin (3):
- LOC100833535 (UDP-glucose 6-dehydrogenase 4)
- LOC100840467 (UDP-glucose 6-dehydrogenase 4)
- LOC100841376 (UDP-glucose 6-dehydrogenase 4)

MapMan bin: Carbohydrate metabolism > nucleotide sugar biosynthesis > UDP-D-glucuronic acid biosynthesis > UDP-D-glucose 6-dehydrogenase
Identifier: 3.13.3.1
Parent bin: Carbohydrate metabolism > nucleotide sugar biosynthesis > UDP-D-glucuronic acid biosynthesis
